Lipid metabolism > lipid A biosynthesis > lipid-A-disaccharide synthase (LpxB)
Tripterygium wilfordii, MapMan bin assignment (PLAZA 5.0)

Identifier: 5.6.4
Parent bin: Lipid metabolism > lipid A biosynthesis

Genes assigned to this bin (1):
- TWI18G1217
